Pathway: Endocytosis - Hevea brasiliensis (rubber tree)
KEGG pathway hbr04144
Organism: Hevea brasiliensis (rubber tree) (Eukaryotes > Plants > Eudicots > Spurge family)
The steps and any description are KEGG's general ones. This genome's genes are matched to them by orthology.
Class: Cellular Processes > Transport and catabolism

[Interactions and regulation (reference wiring, genes placed by orthology)]
* 110654743 [CHMP5] binds 110647127 [VPS4] group (110647127 [VPS4], 110654147 [VPS4], 110664675 [VPS4], 110634575 [VPS4]).
* 110647127 [VPS4] group binds 110646367 [VTA1]/110669999 [VTA1].
* 110661710 [CHMP7] binds 110633137 [CHMP4A_B]/110635885 [CHMP4A_B].
* 110633137 [CHMP4A_B]/110635885 [CHMP4A_B] binds 110650698 [PDCD6IP]/110646412 [PDCD6IP].
* 110665812 [CHMP1]/110639081 [CHMP1] binds the complex of 110647127 [VPS4] group + 110646367 [VTA1]/110669999 [VTA1] and 110665837 [CHMP2A] group (110665837 [CHMP2A], 110668175 [CHMP2A], 110664268 [CHMP2A], 110641564 [CHMP2A], 110634924 [CHMP2A], 110641522 [CHMP2A], 110650312 [CHMP2B], 110663345 [CHMP2B], 110663349 [CHMP2B]).

[Genes]
* 110654174: phosphatidylinositol 4-phosphate 5-kinase 4-like isoform X1 [K00889; EC 2.7.1.68]
* 110662804: phosphatidylinositol 4-phosphate 5-kinase 5-like isoform X1 [K00889; EC 2.7.1.68]
* 110644728: putative phosphatidylinositol 4-phosphate 5-kinase 11 [K00889; EC 2.7.1.68]
* 110659009: phosphatidylinositol 4-phosphate 5-kinase 8-like [K00889; EC 2.7.1.68]
* 110665563: phosphatidylinositol 4-phosphate 5-kinase 1-like [K00889; EC 2.7.1.68]
* 110647002: phosphatidylinositol 4-phosphate 5-kinase 1-like [K00889; EC 2.7.1.68]
* 110662656: phosphatidylinositol 4-phosphate 5-kinase 9 [K00889; EC 2.7.1.68]
* 110667386: phosphatidylinositol 4-phosphate 5-kinase 6-like isoform X1 [K00889; EC 2.7.1.68]
* 110632575: phosphatidylinositol 4-phosphate 5-kinase 1-like isoform X1 [K00889; EC 2.7.1.68]
* 110641844: phosphatidylinositol 4-phosphate 5-kinase 6-like isoform X1 [K00889; EC 2.7.1.68]
* 110641749: phosphatidylinositol 4-phosphate 5-kinase 8-like isoform X1 [K00889; EC 2.7.1.68]
* 110665843: phospholipase D alpha 1-like isoform X1 [K01115; EC 3.1.4.4]
* 110666138: phospholipase D zeta 1-like isoform X1 [K01115; EC 3.1.4.4]
* 110654802: phospholipase D beta 1-like [K01115; EC 3.1.4.4]
* 110657881: phospholipase D alpha 1-like [K01115; EC 3.1.4.4]
* 110671781: phospholipase D delta-like [K01115; EC 3.1.4.4]
* 110661028: phospholipase D delta-like [K01115; EC 3.1.4.4]
* 110659081: phospholipase D alpha 1 [K01115; EC 3.1.4.4]
* 110659095: phospholipase D alpha 1-like [K01115; EC 3.1.4.4]
* 110648647: LOW QUALITY PROTEIN: phospholipase D alpha 4-like [K01115; EC 3.1.4.4]
* 110671829: phospholipase D delta-like isoform X1 [K01115; EC 3.1.4.4]
* 110672558: phospholipase D delta-like [K01115; EC 3.1.4.4]
* 110631474: phospholipase D zeta 1-like isoform X1 [K01115; EC 3.1.4.4]
* 110637033: phospholipase D beta 2-like [K01115; EC 3.1.4.4]
* 110633013: phospholipase D zeta 1-like [K01115; EC 3.1.4.4]
* 110642965: phospholipase D alpha 1-like [K01115; EC 3.1.4.4]
* 110637734: phospholipase D beta 2-like [K01115; EC 3.1.4.4]
* 110642225: phospholipase D delta-like [K01115; EC 3.1.4.4]
* 110642309: phospholipase D alpha 4-like [K01115; EC 3.1.4.4]
* 110632137: phospholipase D delta-like [K01115; EC 3.1.4.4]
* 110651065: dynamin-2A-like isoform X1 [K01528; EC 3.6.5.5]
* 110649492: dynamin-2A-like [K01528; EC 3.6.5.5]
* 110638881: dynamin-2A-like [K01528; EC 3.6.5.5]
* 110636795: dynamin-2A-like [K01528; EC 3.6.5.5]
* 110637796: dynamin-2A-like [K01528; EC 3.6.5.5]
* 110647715: clathrin heavy chain 1 [K04646]
* 110657247: clathrin heavy chain 1-like [K04646]
* 110645786: AP-2 complex subunit alpha-1-like [K11824]
* 110635427: AP-2 complex subunit alpha-1-like isoform X1 [K11824]
* 110646067: AP-2 complex subunit mu-like [K11826]
* 110657517: AP-2 complex subunit mu [K11826]
* 110666478: AP-2 complex subunit sigma [K11827]
* 110673826: AP-2 complex subunit sigma-like [K11827]
* 110671716: clathrin interactor EPSIN 1-like isoform X1 [K12471]
* 110670045: clathrin interactor EPSIN 1-like [K12471]
* 110651312: clathrin interactor 1-like [K12471]
* 110651313: clathrin interactor 1-like [K12471]
* 110651370: clathrin interactor EPSIN 1-like [K12471]
* 110643584: clathrin interactor EPSIN 3-like isoform X1 [K12471]
* 110640818: ENTH domain-containing protein C794.11c [K12471]
* 110642089: clathrin interactor 1-like isoform X1 [K12471]
* 110635353: epsin-3 [K12471]
* 110641160: clathrin interactor EPSIN 3-like isoform X1 [K12471]
* 110654402: epidermal growth factor receptor substrate 15-like isoform X1 [K12472]
* 110669233: epidermal growth factor receptor substrate 15-like isoform X1 [K12472]
* 110672832: epidermal growth factor receptor substrate 15-like isoform X1 [K12472]
* 110669793: epidermal growth factor receptor substrate 15-like 1 isoform X1 [K12472]
* 110648851: protein EARLY-RESPONSIVE TO DEHYDRATION 7, chloroplastic-like [K19366]
* 110663892: protein EARLY-RESPONSIVE TO DEHYDRATION 7, chloroplastic-like [K19366]
* 110632157: protein EARLY-RESPONSIVE TO DEHYDRATION 7, chloroplastic-like [K19366]
* 110653538: actin-related protein 2 [K17260]
* 110655457: actin-related protein 3-like [K18584]
* 110646033: actin-related protein 3 isoform X1 [K18584]
* 110673687: actin-related protein 2/3 complex subunit 1A-like isoform X1 [K05757]
* 110663506: actin-related protein 2/3 complex subunit 1B-like isoform X1 [K05757]
* 110663209: actin-related protein 2/3 complex subunit 1A-like isoform X1 [K05757]
* 110669113: actin-related protein 2/3 complex subunit 2A isoform X1 [K05758]
* 110655580: actin-related protein 2/3 complex subunit 2B isoform X1 [K05758]
* 110654920: actin-related protein 2/3 complex subunit 3 isoform X1 [K05756]
* 110636474: actin-related protein 2/3 complex subunit 3-like [K05756]
* 110648552: actin-related protein 2/3 complex subunit 4 isoform X1 [K05755]
* 110636217: actin-related protein 2/3 complex subunit 4-like isoform X1 [K05755]
* 110657756: actin-related protein 2/3 complex subunit 5A isoform X1 [K05754]
* 110666970: actin-related protein 2/3 complex subunit 5A-like [K05754]
* 110651890: probable mediator of RNA polymerase II transcription subunit 37c isoform X1 [K03283]
* 110672655: heat shock 70 kDa protein 5 [K03283]
* 110672660: heat shock 70 kDa protein [K03283]
* 110649027: heat shock cognate 70 kDa protein 2 isoform X1 [K03283]
* 110649355: heat shock cognate 70 kDa protein 2-like [K03283]
* 110666524: stromal 70 kDa heat shock-related protein, chloroplastic [K03283]
* 110667243: heat shock cognate 70 kDa protein 2-like [K03283]
* 110631547: stromal 70 kDa heat shock-related protein, chloroplastic-like isoform X1 [K03283]
* 110642618: heat shock cognate 70 kDa protein-like [K03283]
* 110642594: stromal 70 kDa heat shock-related protein, chloroplastic-like [K03283]
* 110635649: heat shock cognate 70 kDa protein 2-like isoform X1 [K03283]
* 110636146: heat shock cognate 70 kDa protein 2-like [K03283]
* 110654642: F-actin-capping protein subunit alpha-like [K10364]
* 110672872: LOW QUALITY PROTEIN: probable F-actin-capping protein subunit beta [K10365]
* 110640547: probable F-actin-capping protein subunit beta isoform X1 [K10365]
* 110642742: probable F-actin-capping protein subunit beta [K10365]
* 110662490: vacuolar protein sorting-associated protein 29-like isoform X1 [K18467]
* 110653547: vacuolar protein sorting-associated protein 29 [K18467]
* 110643719: vacuolar protein sorting-associated protein 29-like [K18467]
* 110652102: vacuolar protein sorting-associated protein 26A [K18466]
* 110653208: vacuolar protein sorting-associated protein 26A-like [K18466]
* 110662647: vacuolar protein sorting-associated protein 26A-like [K18466]
* 110639346: vacuolar protein sorting-associated protein 26A-like [K18466]
* 110655898: vacuolar protein sorting-associated protein 35B-like isoform X1 [K18468]
* 110637303: vacuolar protein sorting-associated protein 35A-like isoform X1 [K18468]
* 110631989: vacuolar protein sorting-associated protein 35A-like [K18468]
* 110672930: AMSH-like ubiquitin thioesterase 3 [K11866; EC 3.4.19.12]
* 110666114: AMSH-like ubiquitin thioesterase 3 [K11866; EC 3.4.19.12]
* 110664025: AMSH-like ubiquitin thioesterase 1 isoform X1 [K11866; EC 3.4.19.12]
* 110639017: AMSH-like ubiquitin thioesterase 2 isoform X1 [K11866; EC 3.4.19.12]
* 110633089: AMSH-like ubiquitin thioesterase 3 isoform X1 [K11866; EC 3.4.19.12]
* 110662457: ras-related protein Rab7-like isoform X1 [K07897; EC 3.6.5.2]
* 110649058: ras-related protein Rab7 [K07897; EC 3.6.5.2]
* 110653128: ras-related protein Rab7-like [K07897; EC 3.6.5.2]
* 110671759: ras-related protein Rab7-like [K07897; EC 3.6.5.2]
* 110646394: ras-related protein Rab7-like [K07897; EC 3.6.5.2]
* 110641923: ras-related protein Rab7-like [K07897; EC 3.6.5.2]
* 110642904: ras-related protein Rab7 [K07897; EC 3.6.5.2]
* 110643280: ras-related protein Rab7 [K07897; EC 3.6.5.2]
* 110640548: ras-related protein Rab7-like [K07897; EC 3.6.5.2]
* 110632643: ras-related protein Rab7-like isoform X1 [K07897; EC 3.6.5.2]
* 110636136: ras-related protein Rab7-like [K07897; EC 3.6.5.2]
* 110667184: protein ELC-like [K12183]
* 110645641: protein ELC-like [K12183]
* 110634613: protein ELC-like [K12183]
* 110670827: vacuolar protein sorting-associated protein 28 homolog 2 [K12184]
* 110632724: vacuolar protein sorting-associated protein 28 homolog 1-like [K12184]
* 110647983: vacuolar protein-sorting-associated protein 37 homolog 1-like isoform X1 [K12185]
* 110662668: vacuolar protein-sorting-associated protein 37 homolog 1 [K12185]
* 110662373: vacuolar protein sorting-associated protein 22 homolog 1-like [K12188]
* 110658560: vacuolar protein sorting-associated protein 22 homolog 1 [K12188]
* 110654836: vacuolar protein sorting-associated protein 36-like [K12190]
* 110637636: vacuolar protein sorting-associated protein 36-like [K12190]
* 110643989: vacuolar protein sorting-associated protein 25 [K12189]
* 110652711: vacuolar protein sorting-associated protein 20 homolog 1-like [K12195]
* 110652242: vacuolar protein sorting-associated protein 20 homolog 1-like [K12195]
* 110633137: vacuolar protein sorting-associated protein 32 homolog 2-like [K12194]
* 110635885: vacuolar protein sorting-associated protein 32 homolog 2 [K12194]
* 110659127: vacuolar protein sorting-associated protein 24 homolog 1-like [K12193]
* 110634069: vacuolar protein sorting-associated protein 24 homolog 1 [K12193]
* 110665837: vacuolar protein sorting-associated protein 2 homolog 1 [K12191]
* 110668175: vacuolar protein sorting-associated protein 2 homolog 1-like isoform X1 [K12191]
* 110664268: vacuolar protein sorting-associated protein 2 homolog 1-like [K12191]
* 110641564: vacuolar protein sorting-associated protein 2 homolog 1-like isoform X1 [K12191]
* 110634924: vacuolar protein sorting-associated protein 2 homolog 2 [K12191]
* 110641522: vacuolar protein sorting-associated protein 2 homolog 1-like [K12191]
* 110650312: vacuolar protein sorting-associated protein 2 homolog 3-like [K12192]
* 110663345: vacuolar protein sorting-associated protein 2 homolog 3-like [K12192]
* 110663349: vacuolar protein sorting-associated protein 2 homolog 3-like [K12192]
* 110661710: charged multivesicular body protein 7 [K15053]
* 110647127: protein SUPPRESSOR OF K(+) TRANSPORT GROWTH DEFECT 1 [K12196]
* 110654147: protein SUPPRESSOR OF K(+) TRANSPORT GROWTH DEFECT 1-like [K12196]
* 110664675: protein SUPPRESSOR OF K(+) TRANSPORT GROWTH DEFECT 1-like [K12196]
* 110634575: protein SUPPRESSOR OF K(+) TRANSPORT GROWTH DEFECT 1-like isoform X1 [K12196]
* 110646367: protein HOMOLOG OF MAMMALIAN LYST-INTERACTING PROTEIN 5-like isoform X1 [K12199]
* 110669999: protein HOMOLOG OF MAMMALIAN LYST-INTERACTING PROTEIN 5-like isoform X1 [K12199]
* 110665812: ESCRT-related protein CHMP1B [K12197]
* 110639081: ESCRT-related protein CHMP1B-like [K12197]
* 110654743: vacuolar protein sorting-associated protein 60.2 [K12198]
* 110650698: LOW QUALITY PROTEIN: vacuolar-sorting protein BRO1-like [K12200]
* 110646412: vacuolar-sorting protein BRO1-like [K12200]
* 110631820: LOW QUALITY PROTEIN: maspardin-like [K19367]
* 110662408: sorting nexin 1-like [K17917]
* 110649667: sorting nexin 1-like isoform X1 [K17917]
* 110637341: ras-related protein RHN1-like isoform X1 [K07888]
* 110649135: ras-related protein RHN1-like isoform X1 [K07889]
* 110673420: EH domain-containing protein 1-like isoform X1 [K12483]
* 110656680: EH domain-containing protein 1-like isoform X1 [K12483]
* 110634687: EH domain-containing protein 1 [K12483]
* 110636370: vacuolar protein sorting-associated protein 45 homolog [K12479]
* 110666769: ras-related protein RABE1c-like [K07901]
* 110645511: ras-related protein RABE1c [K07901]
* 110636516: ras-related protein RABE1c-like [K07901]
* 110636612: ras-related protein RABE1c-like isoform X1 [K07901]
* 110637212: ras-related protein RABE1c-like [K07901]
* 110640172: ras-related protein RABE1c-like isoform X1 [K07901]
* 110672293: ras-related protein RABA2a-like [K07904]
* 110653353: ras-related protein RABA5e-like [K07904]
* 110657564: ras-related protein RABA4c-like [K07904]
* 110647419: ras-related protein RABA4d-like [K07904]
* 110647420: ras-related protein RABA4d-like [K07904]
* 110652374: ras-related protein RABA2a-like [K07904]
* 110659805: ras-related protein Rab2BV-like isoform X1 [K07904]
* 110649651: ras-related protein RABA1d-like [K07904]
* 110663183: ras-related protein RABA5a-like [K07904]
* 110670482: ras-related protein RABA1d [K07904]
* 110663772: ras-related protein RABA3-like [K07904]
* 110646144: ras-related protein Rab11C [K07904]
* 110667099: ras-related protein Rab11C-like [K07904]
* 110668950: ras-related protein Rab11D-like [K07904]
* 110644842: ras-related protein RABA5e-like [K07904]
* 110644843: ras-related protein RABA5e-like [K07904]
* 110666652: ras-related protein Rab11A-like isoform X1 [K07904]
* 110644330: ras-related protein Rab11C [K07904]
* 110658278: ras-related protein RABA5a-like [K07904]
* 110669008: ras-related protein RABA2a [K07904]
* 110636994: ras-related protein Rab11C-like [K07904]
* 110633540: ras-related protein Rab11D [K07904]
* 110636291: ras-related protein RABA4d [K07904]
* 110640395: ras-related protein RABA3-like [K07904]
* 110632127: ras-related protein RABA3-like [K07904]
* 110638224: ras-related protein RABA1f isoform X1 [K07904]
* 110633264: ras-related protein RABA1f [K07904]
* 110672699: ras-related protein RABA1f-like [K07904]
* 110643552: ras-related protein RABA1f-like [K07904]
* 110666498: probable ADP-ribosylation factor GTPase-activating protein AGD11 [K12486]
* 110666553: probable ADP-ribosylation factor GTPase-activating protein AGD11 [K12486]
* 110648035: ADP-ribosylation factor GTPase-activating protein AGD12-like [K12486]
* 110654828: probable ADP-ribosylation factor GTPase-activating protein AGD15 [K12486]
* 110670823: probable ADP-ribosylation factor GTPase-activating protein AGD5 [K12486]
* 110643754: probable ADP-ribosylation factor GTPase-activating protein AGD5 isoform X1 [K12486]
* 110632721: probable ADP-ribosylation factor GTPase-activating protein AGD5 [K12486]
* 110632722: probable ADP-ribosylation factor GTPase-activating protein AGD5 [K12486]
* 110642774: probable ADP-ribosylation factor GTPase-activating protein AGD5 [K12486]
* 110638736: probable ADP-ribosylation factor GTPase-activating protein AGD13 isoform X1 [K12486]
* 110670968: ADP-ribosylation factor GTPase-activating protein AGD4-like isoform X1 [K12489]
* 110659697: ADP-ribosylation factor GTPase-activating protein AGD1 [K12489]
* 110647901: ADP-ribosylation factor GTPase-activating protein AGD3-like [K12489]
* 110632792: ADP-ribosylation factor GTPase-activating protein AGD3 [K12489]
* 110652133: probable ADP-ribosylation factor GTPase-activating protein AGD6 [K12492]
* 110672861: probable ADP-ribosylation factor GTPase-activating protein AGD6 [K12492]
* 110636082: probable ADP-ribosylation factor GTPase-activating protein AGD6 [K12492]
* 110664714: probable ADP-ribosylation factor GTPase-activating protein AGD8 [K12493]
* 110656620: probable ADP-ribosylation factor GTPase-activating protein AGD8 [K12493]
* 110656247: brefeldin A-inhibited guanine nucleotide-exchange protein 2-like [K18442]
* 110673914: brefeldin A-inhibited guanine nucleotide-exchange protein 2-like [K18442]
* 110632294: brefeldin A-inhibited guanine nucleotide-exchange protein 1 isoform X1 [K18442]
* 110641176: brefeldin A-inhibited guanine nucleotide-exchange protein 1-like isoform X1 [K18442]
* 110663786: ARF guanine-nucleotide exchange factor GNOM-like [K18443]
* 110645704: ARF guanine-nucleotide exchange factor GNOM [K18443]
* 110653973: ARF guanine-nucleotide exchange factor GNL2 [K18443]
* 110669275: ADP-ribosylation factor-like [K07937]
* 110667901: ADP-ribosylation factor [K07937]
* 110653419: ADP-ribosylation factor 2-B-like [K07937]
* 110661752: ADP-ribosylation factor-like [K07937]
* 110673017: ADP-ribosylation factor-like [K07937]
* 110650320: uncharacterized protein LOC110650320 [K07937]
* 110643913: ADP-ribosylation factor 2-like [K07937]
* 110641638: ADP-ribosylation factor 2-like isoform X1 [K07937]
* 110637087: ADP-ribosylation factor 1-like [K07937]
* 110631647: ADP-ribosylation factor 2 [K07937]
* 110660406: ADP-ribosylation factor 1-like 2 [K07937]
* 110667679: ADP-ribosylation factor 1-like 2 isoform X1 [K07937]
